Xylene degradation - Staphylococcus hominis
KEGG pathway shom00622
Organism: Staphylococcus hominis (Prokaryotes > Bacteria > Bacilli > Staphylococcus)
Projected from a reference pathway through KEGG orthologs, so not all of it need apply to this organism.
Class: Metabolism > Xenobiotics biodegradation and metabolism

[Reactions]
- 2-Hydroxy-2,4-pentadienoate => 4-Hydroxy-2-oxopentanoate. 2-Hydroxy-2,4-pentadienoate + H2O <=> 4-Hydroxy-2-oxopentanoate (R02601, EC 4.2.1.80). Catalysed by 2-keto-4-pentenoate hydratase: EGX58_04180.
- 4-Methylcatechol => 2-Hydroxy-5-methyl-cis,cis-muconic semialdehyde. 4-Methylcatechol + Oxygen <=> 2-Hydroxy-5-methyl-cis,cis-muconic semialdehyde (R05295, EC 1.13.11.2). Catalysed by catechol 2,3-dioxygenase: EGX58_00810, EGX58_06310.
- 2-Hydroxy-5-methyl-cis,cis-muconate <=> 2-Oxo-5-methyl-cis-muconate (R05389, EC 5.3.2.6). Catalysed by 4-oxalocrotonate tautomerase: EGX58_11040.
- 2,3-Dihydroxytoluene => 2-Hydroxy-6-keto-2,4-heptadienoate. 2,3-Dihydroxytoluene + Oxygen <=> 2-Hydroxy-6-keto-2,4-heptadienoate (R04089, EC 1.13.11.2). Catalysed by catechol 2,3-dioxygenase: EGX58_00810, EGX58_06310.
